MapMan bin: RNA biosynthesis > transcriptional regulation > bZIP  transcription factor superfamily > TGA transcription factor activity > transcription factor (TGA)
Species: Quercus lobata
Database: MapMan bin assignment (PLAZA 5.0)
Identifier: 15.5.4.4.1
Parent bin: RNA biosynthesis > transcriptional regulation > bZIP  transcription factor superfamily > TGA transcription factor activity

Genes assigned to this bin (9):
LOC115951388, PAN, QL01p012343, QL06p033293, QL06p033275, TGA7, TGA6, TGA10, QL07p010536
